Triglyceride biosynthesis

Organism: Schizosaccharomyces pombe
Source: Reactome R-SPO-75109; GO: triglyceride biosynthetic process (GO:0019432)

Inferred computationally, by protein orthology, from the curated human pathway; names of forms and residue numbers follow that pathway's proteins.

Evidence (PubMed): 8944226

Parent pathway: Triglyceride metabolism

Steps, following the curated links (steps without a link are placed after those that make their inputs):

1. Conversion of Phosphatidic Acid to Diacylglycerol
Inputs: H2O + 1,2-daG3P
Outputs: Pi + DAG
Location: cytosol
Catalyst: ned1(1-890) [endoplasmic reticulum membrane], phosphatidate phosphatase activity (EC 3.1.3.4)
Where:
  1,2-daG3P = 1,2-diacyl-sn-glycerol 3-phosphate(2-)
  DAG = 1,2-diacyl-sn-glycerol
Evidence (PubMed): 18694939, 17158099
Follows, from another pathway: 1-acyl LPA is acylated to PA by AGPAT (LPAAT) (in Synthesis of PA)
Leads to: step 2

2. Conversion of Diacylglycerol to Triacylglycerol [DGAT2]
Inputs: DAG + FACoA
Outputs: CoA-SH + TAG
Location: cytosol
Catalyst: dga1(1-388) [endoplasmic reticulum membrane], diacylglycerol O-acyltransferase activity (EC 2.3.1.20)
Where:
  FACoA = fatty acyl-CoA(4-)
  CoA-SH = coenzyme A(4-)
  TAG = triglyceride
Evidence (PubMed): 11481335, 14521909

3. MOGAT1,2,3 transfer acyl group from acyl-CoA to 2-acylglycerol to form DAG
Inputs: 2AG + acyl-CoA
Outputs: DAG + CoA-SH
Location: cytosol
Catalyst: dga1(1-335) [endoplasmic reticulum membrane], 2-acylglycerol O-acyltransferase activity (EC 2.3.1.22)
Where:
  2AG = 2-monoglyceride
Evidence (PubMed): 12824082, 25838202, 14970677, 12618427

Members (2): dga1, ned1